# Bacterial secretion system - Stutzerimonas chloritidismutans
KEGG pathway pchl03070
Organism: Stutzerimonas chloritidismutans (Prokaryotes > Bacteria > other Gammaproteobacteria > Stutzerimonas)
Genes are placed on KEGG's reference pathway by orthology. The organism may not use every step.
Only part of this genome's gene assignments is listed here.
Class: Environmental Information Processing > Membrane transport

Gram-negative bacteria secrete a wide range of proteins whose functions include biogenesis of organelles, such as pilli and flagella, nutrient acquisition, virulence, and efflux of drugs and other toxins. Six distinct secretion systems have been shown to mediate protein export through the inner and outer membranes of Gram-negative bacteria. These pathways are highly conserved throughout the Gram-negative bacterial species. In Gram-positive bacteria, secreted proteins are commonly translocated across the single membrane by the Sec pathway or the two-arginine (Tat) pathway.

Genes
* gspD (LLJ08_12335): general secretion pathway protein D [K02453]
* tadA (LLJ08_19235): general secretion pathway protein E [K02454; EC 7.4.2.8]
* gspE (LLJ08_20075): general secretion pathway protein E [K02454; EC 7.4.2.8]
* xcpS (LLJ08_20070): general secretion pathway protein F [K02455]
* gspG (LLJ08_20065): general secretion pathway protein G [K02456]
* gspH (LLJ08_20060): general secretion pathway protein H [K02457]
* gspI (LLJ08_20055): general secretion pathway protein I [K02458]
* gspJ (LLJ08_20050): general secretion pathway protein J [K02459]
* gspK (LLJ08_20045): general secretion pathway protein K [K02460]
* gspL (LLJ08_20040): general secretion pathway protein L [K02461]
* secA (LLJ08_04780): preprotein translocase subunit SecA [K03070; EC 7.4.2.8]
* secB (LLJ08_00845): preprotein translocase subunit SecB [K03071]
* secD (LLJ08_05340): preprotein translocase subunit SecD [K03072]
* secE (LLJ08_17350): preprotein translocase subunit SecE [K03073]
* secF (LLJ08_05345): preprotein translocase subunit SecF [K03074]
* secG (LLJ08_04010): preprotein translocase subunit SecG [K03075]
* secY (LLJ08_17185): preprotein translocase subunit SecY [K03076]
* ffh (LLJ08_15230): signal recognition particle subunit SRP54 [K03106; EC 3.6.5.4]
* ftsY (LLJ08_01345): fused signal recognition particle receptor [K03110]
* tatA (LLJ08_03605): sec-independent protein translocase protein TatA [K03116]
* tatA (LLJ08_18945): sec-independent protein translocase protein TatA [K03116]
* tatB (LLJ08_18950): sec-independent protein translocase protein TatB [K03117]
* tatC (LLJ08_18955): sec-independent protein translocase protein TatC [K03118]
* yajC (LLJ08_05335): preprotein translocase subunit YajC [K03210]
* yidC (LLJ08_20950): YidC/Oxa1 family membrane protein insertase [K03217]
* tssM (LLJ08_20330): type VI secretion system protein ImpL [K11891]
* icmH (LLJ08_20325): type VI secretion system protein ImpK [K11892]
* tssJ (LLJ08_20315): type VI secretion system protein VasD [K11906]
* tssH (LLJ08_00615): type VI secretion system protein VasG [K11907]
* LLJ08_02295: TolC family outer membrane protein [K12340]
